Menaquinone biosynthesis in Frankia alni ACN14a

Genome GCF_000058485.1 (Actinomycetota); 7 of 12 orthologous groups present.

- MenH, 2-succinyl-6-hydroxy-2,4-cyclohexadiene-1-carboxylate synthase (COG0596; EC 4.2.99.20): FRAAL_RS02180 (WP_011601755.1, 294 aa), FRAAL_RS02320 (WP_011601788.1, 317 aa), FRAAL_RS02415 (WP_011601808.1, 362 aa), FRAAL_RS02485 (WP_050996987.1, 274 aa), FRAAL_RS02705 (WP_157891969.1, 390 aa), FRAAL_RS03055 (WP_231861481.1, 305 aa), FRAAL_RS04260 (WP_011602220.1, 278 aa), FRAAL_RS04905 (WP_041938855.1, 402 aa), FRAAL_RS05650 (WP_011602491.1, 305 aa), FRAAL_RS07325 (WP_011602878.1, 393 aa), FRAAL_RS10350 (WP_011603525.1, 283 aa), FRAAL_RS10695 (WP_050997069.1, 311 aa), FRAAL_RS11230 (WP_011603725.1, 265 aa), FRAAL_RS12220 (WP_011603956.1, 283 aa), FRAAL_RS12705 (WP_011604057.1, 305 aa), FRAAL_RS13420 (WP_011604222.1, 246 aa), FRAAL_RS13620 (WP_011604267.1, 287 aa), FRAAL_RS14875 (WP_011604554.1, 297 aa), FRAAL_RS15665 (WP_041939363.1, 251 aa), FRAAL_RS15995 (WP_011604800.1, 411 aa), FRAAL_RS16360 (WP_011604879.1, 387 aa), FRAAL_RS17500 (WP_011605125.1, 314 aa), FRAAL_RS19270 (WP_011605529.1, 358 aa), FRAAL_RS21850 (WP_162137484.1, 287 aa), FRAAL_RS23630 (WP_011606501.1, 296 aa), FRAAL_RS23785 (WP_011606542.1, 346 aa), FRAAL_RS24065 (WP_231861324.1, 335 aa), FRAAL_RS24865 (WP_050997245.1, 290 aa), FRAAL_RS27130 (WP_011607270.1, 299 aa), FRAAL_RS27940 (WP_050997280.1, 253 aa), FRAAL_RS28635 (WP_011607602.1, 304 aa), FRAAL_RS31600 (WP_011603748.1, 411 aa)
  5-enolpyruvoyl-6-hydroxy-2-succinyl-cyclohex-3-ene-1-carboxylate = (1R,6R)-6-hydroxy-2-succinyl-cyclohexa-2,4-diene-1-carboxylate + pyruvate
- MenE/FadK, O-succinylbenzoic acid-CoA ligase (COG0318; EC 6.2.1.26): FRAAL_RS00865 (WP_011601448.1, 571 aa), FRAAL_RS03165 (WP_041938759.1, 580 aa), FRAAL_RS05340 (WP_011602425.1, 313 aa), FRAAL_RS07095 (WP_011602829.1, 515 aa), FRAAL_RS07190 (WP_011602851.1, 552 aa), FRAAL_RS08125 (WP_231861572.1, 943 aa), FRAAL_RS08455 (WP_011603123.1, 499 aa), FRAAL_RS11110 (WP_041939149.1, 528 aa), FRAAL_RS11210 (WP_157892047.1, 1116 aa), FRAAL_RS11380 (WP_063822630.1, 549 aa), FRAAL_RS11395 (WP_011603770.1, 553 aa), FRAAL_RS11465 (WP_011603784.1, 555 aa), FRAAL_RS12365 (WP_041939232.1, 519 aa), FRAAL_RS13395 (WP_041939276.1, 536 aa), FRAAL_RS13485 (WP_011604236.1, 566 aa), FRAAL_RS13730 (WP_011604292.1, 555 aa), FRAAL_RS13895 (WP_011604331.1, 555 aa), FRAAL_RS14665 (WP_041940552.1, 524 aa), FRAAL_RS14805 (WP_011604540.1, 550 aa), FRAAL_RS14835 (WP_231861657.1, 519 aa), FRAAL_RS14840 (WP_041939338.1, 514 aa), FRAAL_RS14930 (WP_011604566.1, 510 aa), FRAAL_RS15070 (WP_041939347.1, 600 aa), FRAAL_RS15205 (WP_011604628.1, 564 aa), FRAAL_RS15260 (WP_011604638.1, 561 aa), FRAAL_RS15335 (WP_011604653.1, 530 aa), FRAAL_RS15380 (WP_011604662.1, 537 aa), FRAAL_RS15530 (WP_011604694.1, 488 aa), FRAAL_RS17970 (WP_011605234.1, 944 aa), FRAAL_RS21250 (WP_011605985.1, 514 aa), FRAAL_RS21290 (WP_231861156.1, 540 aa), FRAAL_RS21460 (WP_011606032.1, 492 aa), FRAAL_RS22985 (WP_011606363.1, 535 aa), FRAAL_RS23010 (WP_011606369.1, 556 aa), FRAAL_RS24075 (WP_041939722.1, 515 aa), FRAAL_RS28525 (WP_308205970.1, 538 aa)
  2-succinylbenzoate + ATP + CoA = 2-succinylbenzoyl-CoA + AMP + diphosphate
- FadM, 1,4-dihydroxy-2-naphthoyl-CoA hydrolase (COG0824; EC 3.1.2.28): FRAAL_RS13350 (WP_231861635.1, 129 aa), FRAAL_RS16575 (WP_011604927.1, 195 aa)
  1,4-dihydroxy-2-naphthoyl-CoA + H2O = 1,4-dihydroxy-2-naphthoate + CoA + H(+)
- MqnA, Chorismate dehydratase (COG1427; EC 4.2.1.151): FRAAL_RS04355 (WP_011602240.1, 286 aa)
  chorismate = 3-[(1-carboxyvinyl)-oxy]benzoate + H2O
- Add, 6-amino-6-deoxyfutalosine deaminase (COG1816; EC 3.5.4.40): FRAAL_RS04425 (WP_011602254.1, 402 aa), FRAAL_RS05210 (WP_011602398.1, 367 aa), FRAAL_RS06420 (WP_231861538.1, 377 aa), FRAAL_RS29620 (WP_011607820.1, 336 aa)
  6-amino-6-deoxyfutalosine + H2O + H(+) = futalosine + NH4(+)
- MtnN, Futalosine hydrolase (COG0775; EC 3.2.2.26): FRAAL_RS06245 (WP_050997023.1, 660 aa), FRAAL_RS17125 (WP_041939411.1, 390 aa), FRAAL_RS29400 (WP_041941148.1, 326 aa)
  futalosine + H2O = dehypoxanthine futalosine + hypoxanthine
- MqnD, 1,4-dihydroxy-6-naphtoate synthase (COG2107; EC 4.1.-.-): FRAAL_RS29405 (WP_011607772.1, 281 aa)
Not found in this genome: MenF (COG1169), MenD (COG1165), MenC (COG1441), MenB (COG0447), MenA (COG1575)
